# Secondary metabolism > terpenoids > cycloartenol biosynthesis > cycloartenol synthase

Organism: Musa acuminata
Source: MapMan bin assignment (PLAZA 5.0)

Genes assigned to this bin (1):
- Ma07_g15690

Identifier: 9.1.5.3
Parent bin: Secondary metabolism > terpenoids > cycloartenol biosynthesis
